Carbohydrate-active enzymes of one genome, by CAZy family (locus or protein name [GenBank protein]).
Glycoside Hydrolases (GH) in 28 proteins; GlycosylTransferases (GT) in 31 proteins; Polysaccharide Lyases (PL) in 1 proteins; Carbohydrate Esterases (CE) in 1 proteins; Carbohydrate-Binding Modules (CBM) in 4 proteins

GH1
  FGL87_05800 [QEA36854.1]
  FGL87_06370 [QEA36957.1]
  FGL87_05920 [QEA36877.1]
  FGL87_01285 [QEA36062.1]
GH2
  FGL87_06275 [QEA36939.1]
GH13
  FGL87_08970 [QEA37515.1]
  FGL87_07190 [QEA37105.1]
  FGL87_08930 [QEA37502.1]
  FGL87_03500 [QEA36438.1]
  FGL87_06350 [QEA36953.1]
  FGL87_04485 (GtfA) [QEA36610.1]
  FGL87_00005 (GtfA) [QEA35836.1]
  FGL87_07180 [QEA37103.1]
GH25
  FGL87_03140 [QEA36369.1]
GH32
  FGL87_00210 [QEA35874.1]
  FGL87_00205 [QEA35873.1]
  FGL87_05110 [QEA36728.1]
  FGL87_09345 [QEA37582.1]
GH65
  FGL87_03630 [QEA36458.1]
  FGL87_07205 [QEA37107.1]
GH70
  FGL87_01250 [QEA36055.1]
  FGL87_03715 [QEA36472.1]
GH70+GH70
  FGL87_04655 [QEA36642.1]
GH73
  FGL87_08175 [QEA37285.1]
  FGL87_00485 [QEA35926.1]
  FGL87_07225 [QEA37111.1]
GT2
  FGL87_03415 [QEA36423.1]
  FGL87_05010 [QEA36709.1]
  FGL87_00195 [QEA35871.1]
  FGL87_06010 [QEA36895.1]
  FGL87_04705 [QEA36652.1]
  FGL87_06675 [QEA37011.1]
  FGL87_05020 [QEA36711.1]
  FGL87_04060 [QEA36536.1]
  FGL87_04690 [QEA36649.1]
  FGL87_04710 [QEA36653.1]
  FGL87_06005 [QEA36894.1]
  FGL87_04045 [QEA36533.1]
GT4
  FGL87_08675 [QEA37376.1]
  FGL87_02445 [QEA36258.1]
  FGL87_08680 [QEA37377.1]
  FGL87_02040 [QEA37412.1]
GT5
  FGL87_08960 (GlgA) [QEA37508.1]
GT8
  FGL87_00600 [QEA35947.1]
GT28
  FGL87_07910 (MurG) [QEA37235.1]
GT32
  FGL87_04700 [QEA36651.1]
GT35
  FGL87_08965 [QEA37509.1]
GT51
  FGL87_05585 [QEA36816.1]
  FGL87_07525 [QEA37167.1]
GT111
  FGL87_04995 [QEA36706.1]
GT113
  FGL87_00070 [QEA35849.1]
  FGL87_03410 [QEA36422.1]
  FGL87_09005 [QEA37519.1]
GT119
  FGL87_08110 [QEA37273.1]
  FGL87_00845 [QEA35984.1]
GT122
  FGL87_04695 [QEA36650.1]
GTnc
  FGL87_04715 [QEA36654.1]
PL1
  FGL87_05935 [QEA36880.1]
CE9
  FGL87_03755 (NagA) [QEA36478.1]
CBM48+GH13
  FGL87_08945 (GlgB) [QEA37505.1]
CBM50+CBM50
  FGL87_00685 [QEA35963.1]
  FGL87_00675 [QEA35961.1]
CBM50+GHnc
  FGL87_02405 [QEA36251.1]

Together, these records describe Leuconostoc citreum CBA3624.